Organism: Utricularia gibba
Source: MapMan bin assignment (PLAZA 5.0)

Genes assigned to this bin (3):
- unitig_748.g8276
- unitig_85.g27317
- unitig_32.g10879

MapMan bin: Carbohydrate metabolism > nucleotide sugar biosynthesis > UDP-L-arabinose biosynthesis > UDP-D-xylose 4-epimerase
Identifier: 3.13.7.1
Parent bin: Carbohydrate metabolism > nucleotide sugar biosynthesis > UDP-L-arabinose biosynthesis
